Type IV secretion system in Lapidilactobacillus dextrinicus LH506

Genome GCF_008831385.1 (Bacilli); 1 of 18 orthologous groups present.

- VirB4, Type IV secretion system ATPase VirB4 (COG3451): LH506_RS03245 (WP_057756813.1, 818 aa)
Not found in this genome: VirB1 (COG6031), VirB2 (COG3838), VirB3 (COG3702), VirB5 (COG6032), VirB6 (COG3704), VirB7 (COG6033), VirB8 (COG3736), VirB9 (COG3504), VirB10 (COG2948), VirB11 (COG0630), VirD2 (COG3843), VirD4 (COG3505), VirJ (COG3946), TraF (COG4959), TrbD (COG5268), TrbF (COG3701), TrbL (COG3846)
